Organism: Mycobacteroides franklinii. Proteins placed by automatic annotation (unreviewed entries).

Member: 3-hydroxyisobutyrate dehydrogenase (EC 1.1.1.31). Genes: mmsB_1 (CCUG63697_00428, A0A4R8RFB0)
  3-hydroxy-2-methylpropanoate + NAD(+) = 2-methyl-3-oxopropanoate + NADH + H(+) [RHEA:17681]

Pathway: L-valine degradation (amino-acid degradation) in Mycobacteroides franklinii.
